Alanine and Aspartate Metabolism in Sneathiella glossodoripedis JCM 23214
Subsystem of EMBL GEMs Sneathiella glossodoripedis JCM 23214, a genome-scale metabolic model of Sneathiella glossodoripedis JCM 23214. It holds 4 reactions and 9 genes.
The model file names no subsystems; reactions are grouped by the subsystem or pathway that their identifiers have in BiGG, VMH, KEGG or MetaCyc, so a group may be only a fragment of its pathway.

1. Alanine racemase (ALAR), EC 5.1.1.1
   L-Alanine ⇌ D-Alanine  (cytosol)
   Genes: WP_025898541.1

2. D-Amino acid dehydrogenase (DAAD), EC 1.4.99.1
   D-Alanine + FAD + H2O → FADH2 + Ammonium + Pyruvate  (cytosol)
   Genes: WP_084264729.1

3. L-alanine transaminase (ALATA_L), EC 2.6.1.2
   2-Oxoglutarate + L-Alanine ⇌ L-Glutamate + Pyruvate  (cytosol)
   Genes: WP_025898517.1 or WP_025899099.1

4. Aspartate transaminase (ASPTA), EC 2.6.1.1
   2-Oxoglutarate + L-Aspartate ⇌ L-Glutamate + Oxaloacetate  (cytosol)
   Genes: WP_025897622.1 or WP_025899099.1 or WP_025899477.1 or WP_025899487.1 or WP_025899742.1 or WP_051548153.1